Organism: Nocardioides marmoriginsengisoli. Proteins placed by automatic annotation (unreviewed entries).

Sub-pathway: 1-deoxy-D-xylulose 5-phosphate from D-glyceraldehyde 3-phosphate and pyruvate
Step 1 of 1: 1-deoxy-D-xylulose-5-phosphate synthase (EC 2.2.1.7). Genes: dxs (EFK50_02365, A0A3N0CPN3)
  D-glyceraldehyde 3-phosphate + pyruvate + H(+) = 1-deoxy-D-xylulose 5-phosphate + CO2 [RHEA:12605]

Pathway: 1-deoxy-D-xylulose 5-phosphate biosynthesis (metabolic intermediate biosynthesis) in Nocardioides marmoriginsengisoli.
